A KEGG organism pathway
Organism: Carnobacterium inhibens (Prokaryotes > Bacteria > Bacilli > Carnobacterium)
Projected from a reference pathway through KEGG orthologs, so not all of it need apply to this organism.

Reactions:
- L-Glutamate => L-Glutamyl 5-phosphate. ATP + L-Glutamate <=> ADP + L-Glutamyl 5-phosphate (R00239, EC 2.7.2.11). Catalysed by glutamate 5-kinase: Q783_00950.
- L-Glutamyl 5-phosphate => L-Glutamate 5-semialdehyde. L-Glutamate 5-semialdehyde + Orthophosphate + NADP+ <=> L-Glutamyl 5-phosphate + NADPH + H+ (R03313, EC 1.2.1.41). Catalysed by glutamate-5-semialdehyde dehydrogenase: proA (Q783_00945).

Name of this pathway: Carbapenem biosynthesis - Carnobacterium inhibens
KEGG pathway caw00332
Class: Metabolism > Biosynthesis of other secondary metabolites

Carbapenems are broad-spectrum beta-lactam antibiotics, which are often considered as the antibiotics of last resort. A naturally occurring carbapenem, thienamycin, was first discovered in Streptomyces cattleya. This diagram shows how a simple carbapenem, carbapenem-3-carboxylate, is synthesized from malonyl-CoA and pyrroline-5-carboxylate. For structurally complex carbapenems, such as thienamycin, olivanic acid, epi-thienamycin and carbapenems of the OA-6129 group, uncertainty remains about the mechanism and timing for the inversion of the C-5 carbapenam bridgehead, the desaturation of the C-2/C-3 bond and the attachment of the C-2 and C-6 side chains.
